NAD(+) biosynthesis in Austrofundulus limnaeus

Class: Cofactor biosynthesis. Proteins placed by automatic annotation (unreviewed entries).

Sub-pathway: nicotinamide D-ribonucleotide from 5-phospho-alpha-D-ribose 1-diphosphate and nicotinamide
Step 1 of 1: nicotinamide phosphoribosyltransferase (EC 2.4.2.12). Genes: nampt2 (A0A2I4CPC3), nampt1 (A0A2I4D821)
  beta-nicotinamide D-ribonucleotide + diphosphate = 5-phospho-alpha-D-ribose 1-diphosphate + nicotinamide + H(+) [RHEA:16149]

Sub-pathway: nicotinate D-ribonucleotide from nicotinate
Step 1 of 1: nicotinate phosphoribosyltransferase (EC 6.3.4.21). Genes: naprt (A0A2I4C7B0)
  5-phospho-alpha-D-ribose 1-diphosphate + nicotinate + ATP + H2O = nicotinate beta-D-ribonucleotide + ADP + phosphate + diphosphate [RHEA:36163]

Sub-pathway: quinolinate from L-kynurenine
Step 1 of 3: kynurenine 3-monooxygenase (EC 1.14.13.9). Genes: kmo (A0A2I4C9G3)
  L-kynurenine + NADPH + O2 + H(+) = 3-hydroxy-L-kynurenine + NADP(+) + H2O [RHEA:20545]
Step 2 of 3: kynureninase (EC 3.7.1.3). Genes: kynu (A0A2I4D644)
  L-kynurenine + H2O = anthranilate + L-alanine + H(+) [RHEA:16813]
  3-hydroxy-L-kynurenine + H2O = 3-hydroxyanthranilate + L-alanine + H(+) [RHEA:25143]
Step 2 of 3: kynureninase (EC 3.7.1.3). Genes: LOC106532507 (A0A2I4CVK4)
  3-hydroxy-L-kynurenine + H2O = 3-hydroxyanthranilate + L-alanine + H(+) [RHEA:25143]
  L-kynurenine + H2O = anthranilate + L-alanine + H(+) [RHEA:16813]
Step 3 of 3: 3-hydroxyanthranilate 3,4-dioxygenase (EC 1.13.11.6). Genes: haao (A0A2I4D6S8)
  3-hydroxyanthranilate + O2 = (2Z,4Z)-2-amino-3-carboxymuconate 6-semialdehyde [RHEA:17953]

Sub-pathway: nicotinate D-ribonucleotide from quinolinate
Step 1 of 1: nicotinate-nucleotide diphosphorylase (carboxylating) (EC 2.4.2.19). Genes: LOC106526909 (A0A2I4CAR3)
  nicotinate beta-D-ribonucleotide + CO2 + diphosphate = quinolinate + 5-phospho-alpha-D-ribose 1-diphosphate + 2 H(+) [RHEA:12733]

Sub-pathway: deamido-NAD(+) from nicotinate D-ribonucleotide
Step 1 of 1: nicotinate-nucleotide adenylyltransferase (EC 2.7.7.18); nicotinamide-nucleotide adenylyltransferase (EC 2.7.7.1). Genes: LOC106519795 (A0A2I4BH36), nmnat1 (A0A2I4BTZ7), nmnat2 (A0A2I4CSD9)
  nicotinate beta-D-ribonucleotide + ATP + H(+) = deamido-NAD(+) + diphosphate [RHEA:22860]
  beta-nicotinamide D-ribonucleotide + ATP + H(+) = diphosphate + NAD(+) [RHEA:21360]

Sub-pathway: NAD(+) from deamido-NAD(+) (L-Gln route)
Step 1 of 1: NAD(+) synthase (glutamine-hydrolyzing) (EC 6.3.5.1). Genes: nadsyn1 (A0A2I4ANB0)
  deamido-NAD(+) + L-glutamine + ATP + H2O = L-glutamate + AMP + diphosphate + NAD(+) + H(+) [RHEA:24384]
